# KCTD17
Organism: Homo sapiens
Evidence: text mining, prediction, high-throughput screens or automatic expansion of pathway diagrams; not curated as such by hand
Identifier: Q8N5Z5
Protein name: BTB/POZ domain-containing protein KCTD17

Text-mined or predicted regulation:
1. Transcription factors without a cited paper, each regulates transcription of KCTD17: BRF2 [ReMap, DoRothEA confidence D]; CEBPA, CTCF, ETS1, HNF4A, MITF, PRDM14, TFAP2C [PAZAR, DoRothEA confidence D]